3-deoxy-D-manno-octulosonate biosynthesis in Niabella soli DSM 19437

Class: Carbohydrate biosynthesis. Proteins placed by automatic annotation (unreviewed entries).

Sub-pathway: 3-deoxy-D-manno-octulosonate from D-ribulose 5-phosphate
Step 2 of 3: 3-deoxy-8-phosphooctulonate synthase (EC 2.5.1.55). Genes: NIASO_00200 (W0EY68)
  D-arabinose 5-phosphate + phosphoenolpyruvate + H2O = 3-deoxy-alpha-D-manno-2-octulosonate-8-phosphate + phosphate [RHEA:14053]
